RNA processing > RNA homeostasis > mRNA deadenylation-dependent decay > mRNA deadenylation > CCR4-NOT complex > scaffold component NOT1
Glycine max, MapMan bin assignment (MapMan store resource 533)

Identifier: 16.4.3.1.2.3
Parent bin: RNA processing > RNA homeostasis > mRNA deadenylation-dependent decay > mRNA deadenylation > CCR4-NOT complex

Genes assigned to this bin (3):
- LOC100783935 (CCR4-NOT transcription complex subunit 1)
- LOC100803794 (CCR4-NOT transcription complex subunit 1)
- LOC100818196 (CCR4-NOT transcription complex subunit 1)
